Organism: Oryza brachyantha
Source: PlantRegMap
Method: promoter scan with the factor's binding motif, no further support

Genes with the motif in their promoter (210):
OB01G13020, OB02G12960, OB04G11260, OB01G21450, OB04G11400, OB06G10790, OB05G31670, OB10G22780, OB07G11960, OB04G22000, OB12G13560, OB09G13090, OB08G19310, OB01G13640, OB01G14140, OB03G18980, OB06G20190, OB11G10780, OB08G29480, OB03G18350, OB04G15490, OB02G24050, OB03G44180, OB07G22080, OB01G23930,
OB07G29000, OB03G30620, OB07G10590, OB07G14320, OB07G28370, OB12G14850, OB06G33230, OB0103G10040, OB08G17680, OB08G12260, OB02G27530, OB03G32460, OB10G15220, OB04G13530, OB10G11840, OB08G23290, OB03G28820, OB09G22550, OB02G27000, OB11G18700, EPlOBRG00000000562, OB02G18110, OB11G12890, OB01G24960, OB06G33960,
OB01G28400, OB02G25820, OB12G19830, OB02G13070, OB03G22570, OB10G10170, OB10G10060, EPlOBRG00000001244, OB06G22810, OB01G42850, OB01G47080, OB04G15050, OB05G19880, OB05G21320, OB03G29320, OB06G32380, OB06G16310, OB10G10430, OB06G23130, OB08G17710, OB06G22180, OB10G10420, OB10G24430, OB12G20060, OB06G32910,
OB0041G10030, OB12G18790, OB12G15440, EPlOBRG00000001241, OB12G19110, OB11G12720, OB05G14020, EPlOBRG00000000802, OB01G26250, EPlOBRG00000000092, OB03G28500, OB02G22210, OB03G10950, OB08G28160, OB03G26140, OB11G19590, OB01G25830, EPlOBRG00000000550, OB02G11750, OB02G19260, OB05G16520, OB03G36700, OB03G15280, OB10G14990, EPlOBRG00000000093,
OB12G18390, OB03G26020, OB04G12770, OB03G21640, OB10G13270, OB04G16890, OB12G13600, OB07G22550, OB10G10110, OB03G28330, OB11G25340, OB03G44190, OB02G20360, OB07G14900, OB01G23970, OB09G21840, OB06G24090, OB03G26980, OB02G40490, OB12G11180, OB05G27280, OB03G26640, OB07G12400, OB07G12970, OB10G15760,
OB06G20540, OB07G25110, OB02G26990, OB01G32960, OB01G25860, OB10G15870, OB01G11050, OB07G26970, OB04G34570, OB08G27530, OB05G10440, OB11G14090, OB01G14380, OB06G24530, OB12G16280, OB11G22000, OB01G10530, EPlOBRG00000000709, OB10G23940, OB06G21870, OB03G20000, OB10G10840, OB01G27170, OB01G29060, OB0136G10040,
OB01G23410, OB11G11310, OB04G17920, OB02G31430, OB04G37350, OB03G30750, OB03G31880, OB04G19120, OB12G16920, OB04G12830, OB05G17800, OB03G10920, OB07G27690, OB05G14060, OB01G15050, OB06G23510, OB11G10230, OB10G18460, OB12G18820, OB02G29280, OB08G16280, OB02G12850, OB06G35200, OB02G23790, OB04G34180,
OB05G12910, OB01G13520, OB03G30590, OB08G28030, OB11G14680, OB06G32210, OB06G23500, OB09G12530, OB05G23770, OB09G24190, OB01G34890, OB02G22710, OB01G32000, OB02G25330, OB08G29360, OB07G21580, OB12G24410, OB07G11950, OB03G44170, OB01G39010, EPlOBRG00000001826, OB04G15170, OB03G15290, OB01G13630, OB10G10970,
OB02G27550, OB10G13850, EPlOBRG00000001951, OB05G34460, OB03G30840, OB07G11520, OB01G50630, OB03G27300, OB0094G10010, OB03G33460

Regulon: OB08G27000 targets
